A KEGG organism pathway
Organism: Cervus canadensis (wapiti) (Eukaryotes > Animals > Mammals > Artiodactyla)
Genes are placed on KEGG's reference pathway by orthology. The organism may not use every step.

Interactions and regulation (reference wiring, genes placed by orthology):
* Estradiol-17beta binds the complex of NCOA1/NCOA3 + FOS/JUN/SP1 + ESR1/ESR2.
* ESR1/ESR2 induces expression of CCND1 and MYC.
* Estradiol-17beta binds ESR1/ESR2.
* Progesterone binds PGR.
* Estradiol-17beta binds the complex of NCOA1/NCOA3 + ESR1/ESR2.
* Progesterone binds the complex of PGR + NCOA1/NCOA3.
* FGF1 group (FGF1, FGF2, FGF6, FGF5, FGF3, FGF4, FGF17, FGF20, FGF16, FGF7, FGF8, FGF9, FGF10, FGF18, FGF19, FGF21, FGF23) activates FGFR1.
* FGFR1 activates SHC1/SHC3/SHC4 and PIK3CA group (PIK3CA, PIK3CD, PIK3R3, PIK3R2, PIK3R1, 122445271 [PIK3CA_B_D]).
* SHC1/SHC3/SHC4 activates GRB2.
* GRB2 activates SOS1/SOS2.
* SOS1/SOS2 activates HRAS group (HRAS, KRAS, NRAS, 122446047 [KRAS]).
* HRAS group activates ARAF/BRAF/RAF1.
* ARAF/BRAF/RAF1 activates MAP2K1 group (MAP2K1, 122440231 [MAP2K2], 122440910 [MAP2K2], 122446062 [MAP2K2]) by phosphorylation.
* MAP2K1 group activates MAPK3/MAPK1/122447261 [ERK] by phosphorylation.
* PIK3CA group activates Phosphatidylinositol-3,4,5-trisphosphate.
* Phosphatidylinositol-3,4,5-trisphosphate activates AKT2/AKT3/AKT1.
* AKT2/AKT3/AKT1 indirectly activates MTOR.
* MTOR activates RPS6KB2/RPS6KB1.
* PTEN inhibits Phosphatidylinositol-3,4,5-trisphosphate by dephosphorylation.
* PGR induces expression of WNT1/WNT4 and TNFSF11.
* IGF1 activates IGF1R.
* IGF1R activates SHC1/SHC3/SHC4 and PIK3CA group.
* EGF activates EGFR.
* EGFR activates SHC1/SHC3/SHC4 and PIK3CA group.
* TP53 has lost its interaction with CDKN1A, GADD45G/GADD45A/GADD45B, BAX, BAK1, DDB2 and POLK.
* The complex of CDK4/CDK6 + CCND1 phosphorylates RB1.
* RB1 dissociates from E2F1/E2F2/E2F3.
* JAG1/JAG2 activates NOTCH1 group (NOTCH1, NOTCH2, NOTCH3, NOTCH4).
* NOTCH1 group induces expression of HES1/HES5, HEY2/HEYL/HEY1 and FLT4.
* HES1/HES5 induces expression of CCND1, CDKN1A, MYC and NFKB2.
* HEY2/HEYL/HEY1 induces expression of CCND1, CDKN1A, MYC and NFKB2.
* KIT activates SHC1/SHC3/SHC4 and PIK3CA group.
* DLL3/DLL1/DLL4 activates NOTCH1 group.
* WNT2B group (WNT2B, WNT2, WNT3A, WNT3, WNT4, WNT5B, WNT5A, WNT6, WNT7B, WNT7A, WNT8A, WNT8B, WNT9B, WNT9A, WNT10A, WNT10B, WNT11, WNT16, WNT1) activates the complex of LRP6/LRP5 + FZD7 group (FZD7, FZD1, FZD2, FZD3, FZD4, FZD5, FZD8, FZD6, FZD9, FZD10).
* FZD7 group activates DVL3/DVL2/DVL1.
* DVL3/DVL2/DVL1 inhibits GSK3B.
* GSK3B inhibits CTNNB1 by phosphorylation.
* GSK3B binds AXIN1/AXIN2.
* AXIN1/AXIN2 binds APC2/APC.
* CTNNB1 binds CSNK1A1 group (CSNK1A1, 122434839 [CSNK1A], 122434874 [CSNK1A], 122435051 [CSNK1A], 122435052 [CSNK1A], 122435543 [CSNK1A], 122435544 [CSNK1A]).
* CTNNB1 activates TCF7 group (TCF7, TCF7L1, TCF7L2, LEF1).
* TCF7 group induces expression of MYC and CCND1.
* FRAT1/FRAT2 binds DVL3/DVL2/DVL1.

Genes:
* WNT2B (122436531): protein Wnt-2b [K00182]
* WNT2 (122438339): protein Wnt-2 [K00182]
* WNT3A (122439332): protein Wnt-3a [K00312]
* WNT3 (122440141): proto-oncogene Wnt-3 [K00312]
* WNT4 (122426808): protein Wnt-4 isoform X1 [K00408]
* WNT5B (122423100): protein Wnt-5b [K00444]
* WNT5A (122424423): protein Wnt-5a [K00444]
* WNT6 (122426705): protein Wnt-6 [K00445]
* WNT7B (122423904): protein Wnt-7b isoform X1 [K00572]
* WNT7A (122425114): protein Wnt-7a [K00572]
* WNT8A (122439209): protein Wnt-8a isoform X1 [K00714]
* WNT8B (122446043): protein Wnt-8b [K00714]
* PIK3CA (122444906): phosphatidylinositol 4,5-bisphosphate 3-kinase catalytic subunit alpha isoform [K00922; EC 2.7.1.153]
* 122445271: phosphatidylinositol 4 [K00922; EC 2.7.1.153]
* PIK3CD (122451688): phosphatidylinositol 4,5-bisphosphate 3-kinase catalytic subunit delta isoform isoform X1 [K00922; EC 2.7.1.153]
* WNT9B (122440147): protein Wnt-9b [K01064]
* WNT9A (122440612): protein Wnt-9a [K01064]
* PTEN (122446193): phosphatidylinositol 3,4,5-trisphosphate 3-phosphatase and dual-specificity protein phosphatase PTEN isoform X1 [K01110; EC 3.1.3.16, 3.1.3.48, 3.1.3.67]
* WNT10A (122426703): protein Wnt-10a [K01357]
* WNT10B (122427584): protein Wnt-10b [K01357]
* WNT11 (122449784): protein Wnt-11 [K01384]
* WNT16 (122438578): protein Wnt-16 [K01558]
* APC2 (122439955): adenomatous polyposis coli protein 2 isoform X1 [K02085]
* APC (122442941): adenomatous polyposis coli protein isoform X1 [K02085]
* CDK4 (122427215): cyclin-dependent kinase 4 [K02089; EC 2.7.11.22]
* CDK6 (122438094): cyclin-dependent kinase 6 [K02091; EC 2.7.11.22]
* CTNNB1 (122425067): catenin beta-1 [K02105]
* AXIN1 (122433487): axin-1 isoform X1 [K02157]
* BAX (122421035): apoptosis regulator BAX isoform X1 [K02159]
* FZD2 (122440461): frizzled-2 [K02235]
* FZD3 (122453133): frizzled-3 isoform X1 [K02329]
* DVL3 (122444865): segment polarity protein dishevelled homolog DVL-3 isoform X1 [K02353]
* DVL2 (122446196): segment polarity protein dishevelled homolog DVL-2 isoform X1 [K02353]
* DVL1 (122452413): segment polarity protein dishevelled homolog DVL-1 isoform X1 [K02353]
* FZD4 (122430895): frizzled-4 [K02354]
* FZD5 (122426066): frizzled-5 [K02375]
* FZD8 (122448204): frizzled-8 [K02375]
* FZD6 (122451193): frizzled-6 [K02376]
* FZD7 (122426021): frizzled-7 [K02432]
* FZD1 (122438068): frizzled-1 [K02432]
* NOTCH1 (122442330): neurogenic locus notch homolog protein 1 [K02599]
* TCF7 (122439921): transcription factor 7 isoform X1 [K02620]
* PIK3R3 (122437038): phosphatidylinositol 3-kinase regulatory subunit gamma isoform X1 [K02649]
* PIK3R2 (122440740): LOW QUALITY PROTEIN: phosphatidylinositol 3-kinase regulatory subunit beta [K02649]
* PIK3R1 (122454626): phosphatidylinositol 3-kinase regulatory subunit alpha isoform X1 [K02649]
* HRAS (122430591): GTPase HRas isoform X1 [K02833]
* FZD9 (122432799): frizzled-9 [K02842]
* FZD10 (122454464): frizzled-10 [K02842]
* LRP6 (122423049): low-density lipoprotein receptor-related protein 6 isoform X1 [K03068]
* LRP5 (122430564): low-density lipoprotein receptor-related protein 5 isoform X1 [K03068]
* FRAT1 (122446679): proto-oncogene FRAT1 [K03069]
* GSK3B (122445589): glycogen synthase kinase-3 beta isoform X1 [K03083; EC 2.7.11.26]
* FRAT2 (122446366): GSK-3-binding protein FRAT2 [K03096]
* SOS1 (122441591): son of sevenless homolog 1 isoform X1 [K03099]
* SOS2 (122443464): son of sevenless homolog 2 isoform X1 [K03099]
* WNT1 (122427439): proto-oncogene Wnt-1 [K03209]
* POLK (122442982): DNA polymerase kappa [K03511; EC 2.7.7.7]
* EGF (122422171): LOW QUALITY PROTEIN: pro-epidermal growth factor [K04357]
* FGF6 (122424018): fibroblast growth factor 6 [K04358]
* FGF5 (122428216): fibroblast growth factor 5 [K04358]
* FGF3 (122431192): fibroblast growth factor 3 [K04358]
* FGF4 (122431410): fibroblast growth factor 4 [K04358]
* FGF17 (122431666): fibroblast growth factor 17 isoform X1 [K04358]
* FGF20 (122432473): fibroblast growth factor 20 [K04358]
* FGF16 (122435907): fibroblast growth factor 16 [K04358]
* FGF7 (122443630): fibroblast growth factor 7 [K04358]
* FGF8 (122446136): fibroblast growth factor 8 isoform X1 [K04358]
* FGF9 (122447460): fibroblast growth factor 9 isoform X1 [K04358]
* FGF10 (122454543): fibroblast growth factor 10 [K04358]
* FGF18 (122454587): fibroblast growth factor 18 [K04358]
* EGFR (122424243): epidermal growth factor receptor [K04361; EC 2.7.10.1]
* FGFR1 (122432228): fibroblast growth factor receptor 1 isoform X1 [K04362; EC 2.7.10.1]
* GRB2 (122436698): growth factor receptor-bound protein 2 [K04364]
* BRAF (122438725): serine/threonine-protein kinase B-raf isoform X1 [K04365; EC 2.7.11.1]
* RAF1 (122425059): RAF proto-oncogene serine/threonine-protein kinase isoform X1 [K04366; EC 2.7.11.1]
* MAP2K1 (122443062): dual specificity mitogen-activated protein kinase kinase 1 isoform X1 [K04368; EC 2.7.12.2]
* 122440231: dual specificity mitogen-activated protein kinase kinase 2-like [K04369; EC 2.7.12.2]
* 122440910: dual specificity mitogen-activated protein kinase kinase 2-like [K04369; EC 2.7.12.2]
* 122446062: LOW QUALITY PROTEIN: dual specificity mitogen-activated protein kinase kinase 2-like [K04369; EC 2.7.12.2]
* MAPK3 (122433033): mitogen-activated protein kinase 3 [K04371; EC 2.7.11.24]
* 122447261: mitogen-activated protein kinase 1-like [K04371; EC 2.7.11.24]
* MAPK1 (122455309): mitogen-activated protein kinase 1 [K04371; EC 2.7.11.24]
* MYC (122451212): myc proto-oncogene protein [K04377]
* FOS (122443873): proto-oncogene C-Fos [K04379]
* AXIN2 (122425340): axin-2 isoform X1 [K04385]
* GADD45G (122432031): growth arrest and DNA damage-inducible protein GADD45 gamma [K04402]
* GADD45A (122436847): growth arrest and DNA damage-inducible protein GADD45 alpha [K04402]
* GADD45B (122440181): growth arrest and DNA damage-inducible protein GADD45 beta [K04402]
* JUN (122436906): transcription factor AP-1 [K04448]
* TP53 (122445826): cellular tumor antigen P53 [K04451]
* AKT2 (122420500): RAC-beta serine/threonine-protein kinase [K04456; EC 2.7.11.1]
* AKT3 (122452448): RAC-gamma serine/threonine-protein kinase isoform X1 [K04456; EC 2.7.11.1]
* AKT1 (122455107): RAC-alpha serine/threonine-protein kinase [K04456; EC 2.7.11.1]
* NFKB2 (122445978): nuclear factor NF-kappa-B p100 subunit isoform X1 [K04469]
* TCF7L1 (122441729): transcription factor 7-like 1 isoform X1 [K04490]
* TCF7L2 (122445909): transcription factor 7-like 2 isoform X1 [K04491]
* LEF1 (122422034): lymphoid enhancer-binding factor 1 isoform X1 [K04492]
* CCND1 (122430666): G1/S-specific cyclin-D1 isoform X1 [K04503]
* SP1 (122427132): transcription factor Sp1 isoform X1 [K04684]
* RPS6KB2 (122430962): ribosomal protein S6 kinase beta-2 isoform X1 [K04688; EC 2.7.11.1]
* RPS6KB1 (122450141): ribosomal protein S6 kinase beta-1 isoform X1 [K04688; EC 2.7.11.1]
* IGF1R (122454848): insulin-like growth factor 1 receptor isoform X1 [K05087; EC 2.7.10.1]
* KIT (122428200): mast/stem cell growth factor receptor Kit isoform X1 [K05091; EC 2.7.10.1]
* FLT4 (122440569): vascular endothelial growth factor receptor 3 isoform X1 [K05097; EC 2.7.10.1]
* IGF1 (122423293): insulin-like growth factor I isoform X1 [K05459]
* TNFSF11 (122447465): tumor necrosis factor ligand superfamily member 11 [K05473]
* DLL3 (122421668): delta-like protein 3 [K06051]
* DLL1 (122434089): delta-like protein 1 [K06051]
* DLL4 (122443411): delta-like protein 4 [K06051]
* JAG1 (122448031): protein jagged-1 [K06052]
* HES1 (122444707): transcription factor HES-1 [K06054]
* HES5 (122452255): transcription factor HES-5 [K06055]
* SHC1 (122432839): SHC-transforming protein 1 isoform X1 [K06279]
* RB1 (122447603): retinoblastoma-associated protein isoform X1 [K06618]
* E2F3 (122429389): transcription factor E2F3 isoform X1 [K06620]
* CDKN1A (122429747): cyclin-dependent kinase inhibitor 1 [K06625]
* MTOR (122452383): serine/threonine-protein kinase mTOR [K07203; EC 2.7.11.1]
* KRAS (122423876): GTPase KRas isoform X1 [K07827]
* 122446047: GTPase KRas [K07827]
* NRAS (122435924): GTPase NRas [K07828]
* ESR1 (122434032): estrogen receptor alpha [K08550]
* ESR2 (122443743): estrogen receptor beta [K08551]
* PGR (122450251): progesterone receptor [K08556]
* BRCA2 (122447096): breast cancer type 2 susceptibility protein isoform X1 [K08775]
* ARAF (122434589): serine/threonine-protein kinase A-Raf isoform X1 [K08845; EC 2.7.11.1]
* 122434839: casein kinase I-like [K08957; EC 2.7.11.1]
* 122434874: casein kinase I-like [K08957; EC 2.7.11.1]
* 122435051: casein kinase I-like [K08957; EC 2.7.11.1]
* 122435052: casein kinase I-like [K08957; EC 2.7.11.1]
* 122435543: casein kinase I-like [K08957; EC 2.7.11.1]
* 122435544: casein kinase I-like [K08957; EC 2.7.11.1]
* CSNK1A1 (122439725): casein kinase I isoform X1 [K08957; EC 2.7.11.1]
* HEY2 (122422802): hairy/enhancer-of-split related with YRPW motif protein 2 [K09091]
* HEYL (122437177): hairy/enhancer-of-split related with YRPW motif-like protein isoform X1 [K09091]
* HEY1 (122451258): hairy/enhancer-of-split related with YRPW motif protein 1 [K09091]
* NCOA1 (122441998): nuclear receptor coactivator 1 isoform X1 [K09101; EC 2.3.1.48]
* E2F2 (122426579): transcription factor E2F2 [K09389]
* DDB2 (122450465): DNA damage-binding protein 2 isoform X1 [K10140]
* BRCA1 (122441015): breast cancer type 1 susceptibility protein isoform X1 [K10605; EC 2.3.2.27]
* NCOA3 (122448597): nuclear receptor coactivator 3 isoform X1 [K11256; EC 2.3.1.48]
* BAK1 (122430151): bcl-2 homologous antagonist/killer [K14021]
* SHC3 (122431762): SHC-transforming protein 3 isoform X1 [K17448]
* SHC4 (122443633): SHC-transforming protein 4 [K17449]
* E2F1 (122448331): transcription factor E2F1 [K17454]
* FGF1 (122439770): fibroblast growth factor 1 isoform X1 [K18496]
* FGF2 (122453183): fibroblast growth factor 2 [K18497]
* NOTCH2 (122435310): neurogenic locus notch homolog protein 2 isoform X1 [K20994]
* NOTCH3 (122440642): neurogenic locus notch homolog protein 3 isoform X1 [K20995]
* NOTCH4 (122429904): neurogenic locus notch homolog protein 4 [K20996]
* JAG2 (122455278): protein jagged-2 isoform X1 [K21635]
* FGF23 (122424008): fibroblast growth factor 23 [K22428]
* FGF21 (122421659): fibroblast growth factor 21 [K22429]
* FGF19 (122431275): fibroblast growth factor 19 [K22603]

Name of this pathway: Breast cancer - Cervus canadensis (wapiti)
KEGG pathway ccad05224
Class: Human Diseases > Cancer: specific types
